One subsystem of AGORA2 Bacillus licheniformis ERR2221106, a genome-scale metabolic model of Bacillus licheniformis ERR2221106, version 2.01: 11 reactions and 18 genes.

1. Acetyl-CoA:acetoacetyl-CoA transferase, reversible, EC 2.8.3.8
   Acetoacetyl-CoA + Acetate <-> Acetoacetate + Acetyl-CoA  (cytosol)
   Genes: ERR2221106.contigs.RAST.CDS.1538 and ERR2221106.contigs.RAST.CDS.1539
   MetaNetX MNXR340

2. acetoin dehydrogenase complex, EC 2.3.1.190
   (R)-Acetoin + Coenzyme A + Nicotinamide adenine dinucleotide <-> Acetaldehyde + Acetyl-CoA + proton + Nicotinamide adenine dinucleotide - reduced  (cytosol)
   Genes: ERR2221106.contigs.RAST.CDS.2315 and ERR2221106.contigs.RAST.CDS.2316 and ERR2221106.contigs.RAST.CDS.2313 and ERR2221106.contigs.RAST.CDS.2314
   MetaNetX MNXR9077

3. Acetyl-CoA:butyrate-CoA transferase, reversible, EC 2.8.3.8
   Acetate + Butanoyl-CoA <-> Acetyl-CoA + Butyrate  (cytosol)
   Genes: ERR2221106.contigs.RAST.CDS.1539 and ERR2221106.contigs.RAST.CDS.1538
   MetaNetX MNXR980

4. Butyrate kinase, reversible, EC 2.7.2.7
   ATP + Butyrate <-> ADP + Butanoyl phosphate  (cytosol)
   Genes: ERR2221106.contigs.RAST.CDS.215
   MetaNetX MNXR6040

5. acetolactate decarboxylase, EC 4.1.1.5
   (S)-2-Acetolactate + proton -> (R)-Acetoin + Carbon dioxide  (cytosol)
   Genes: ERR2221106.contigs.RAST.CDS.3122
   MetaNetX MNXR79588

6. R R butanediol dehydrogenase, EC 1.1.1.4
   R R 2 3 Butanediol + Nicotinamide adenine dinucleotide <-> (R)-Acetoin + proton + Nicotinamide adenine dinucleotide - reduced  (cytosol)
   Genes: ERR2221106.contigs.RAST.CDS.349
   MetaNetX MNXR79587

7. Hydroxymethylglutaryl-CoA lyase, EC 4.1.3.4
   Hydroxymethylglutaryl-CoA -> Acetoacetate + Acetyl-CoA  (cytosol)
   Genes: ERR2221106.contigs.RAST.CDS.430
   MetaNetX MNXR2984

8. malate decarboxylating oxidoreductase (decarboxylating), EC 1.1.1.83
   D-Malate + Nicotinamide adenine dinucleotide -> Carbon dioxide + Nicotinamide adenine dinucleotide - reduced + Pyruvate  (cytosol)
   Genes: ERR2221106.contigs.RAST.CDS.2200 and ERR2221106.contigs.RAST.CDS.2200
   MetaNetX MNXR3382

9. acetoacetyl-CoA reductase reversible
   Acetoacetyl-CoA + proton + Nicotinamide adenine dinucleotide phosphate - reduced -> (S)-3-hydroxybutanoyl-CoA(4-) + Nicotinamide adenine dinucleotide phosphate  (cytosol)
   Genes: ERR2221106.contigs.RAST.CDS.2993

10. acyl-CoA dehydrogenase (butanoyl-CoA), EC 1.3.8.1
   crotonoyl-CoA(4-) + proton + Nicotinamide adenine dinucleotide - reduced <-> Butanoyl-CoA + Nicotinamide adenine dinucleotide  (cytosol)
   Genes: ERR2221106.contigs.RAST.CDS.821 or ERR2221106.contigs.RAST.CDS.2995 or ERR2221106.contigs.RAST.CDS.1941 or ERR2221106.contigs.RAST.CDS.389 or ERR2221106.contigs.RAST.CDS.2994
   MetaNetX MNXR410

11. acyl-CoA dehydrogenase (butanoyl-CoA)
   Butanoyl-CoA + Flavin adenine dinucleotide oxidized -> crotonoyl-CoA(4-) + Flavin adenine dinucleotide reduced  (cytosol)
   Genes: ERR2221106.contigs.RAST.CDS.1717

Subsystem: Butanoate metabolism